Peptidoglycan recycling in Orbus hercynius

Class: Cell wall biogenesis. Proteins placed by automatic annotation (unreviewed entries).

Member: anhydro-N-acetylmuramic acid kinase (EC 2.7.1.170). Genes: anmK (DES39_1253, A0A495REC1)
  1,6-anhydro-N-acetyl-beta-muramate + ATP + H2O = N-acetyl-D-muramate 6-phosphate + ADP + H(+) [RHEA:24952]
Member: N-acetylmuramic acid 6-phosphate etherase (EC 4.2.1.126). Genes: murQ (DES39_0058, A0A495RHF6)
  N-acetyl-D-muramate 6-phosphate + H2O = N-acetyl-D-glucosamine 6-phosphate + (R)-lactate [RHEA:26410]
Member: UDP-N-acetylmuramate L-alanyl-gamma-D-glutamyl-meso-2,6-diaminoheptanedioate ligase (EC 6.3.2.45). Genes: mpl (DES39_1177, A0A495REV4)
  UDP-N-acetyl-alpha-D-muramate + L-alanyl-gamma-D-glutamyl-meso-2,6-diaminopimelate + ATP = UDP-N-acetyl-alpha-D-muramoyl-L-alanyl-gamma-D-glutamyl-meso-2,6-diaminopimelate + ADP + phosphate + H(+) [RHEA:29563]
Other members. Genes: nagZ (DES39_0949, A0A495RLM4)
